TCA cycle in Haladaptatus halobius PSR5

Genome GCF_020618475.1 (Euryarchaeota); 11 of 16 orthologous groups present.

- GltA, Citrate synthase (COG0372; EC 2.3.3.16): LIW51_RS16195 (WP_227375125.1, 379 aa), LIW51_RS21130 (WP_227376990.1, 378 aa)
- AcnA, Aconitase A (COG1048; EC 4.2.1.3): LIW51_RS00725 (WP_227375352.1, 660 aa), LIW51_RS34590 (WP_227380527.1, 645 aa)
- Icd, Isocitrate dehydrogenase (COG0538; EC 1.1.1.42): LIW51_RS12940 (WP_227374529.1, 421 aa)
- LeuB, Isocitrate dehydrogenase (COG0473; EC 1.1.1.42): LIW51_RS03760 (WP_227375891.1, 326 aa), LIW51_RS27560 (WP_227378636.1, 353 aa)
- SucD, Succinyl-CoA synthetase, alpha subunit (COG0074; EC 6.2.1.5): LIW51_RS08615 (WP_227373629.1, 289 aa)
- SucC, Succinyl-CoA synthetase, beta subunit (COG0045; EC 6.2.1.5): LIW51_RS08620 (WP_227373630.1, 381 aa)
- SdhA, Succinate dehydrogenase, flavoprotein subunit (COG1053; EC 1.3.5.1): LIW51_RS10615 (WP_227374108.1, 612 aa), LIW51_RS25580 (WP_227378946.1, 67 aa), LIW51_RS27500 (WP_227378624.1, 479 aa)
- SdhB/FrdB, Succinate dehydrogenase, Fe-S protein subunit (COG0479; EC 1.3.5.1): LIW51_RS10620 (WP_227374109.1, 287 aa), LIW51_RS21640 (WP_227378313.1, 286 aa)
- FumC, Fumarase hydratase, class II (COG0114; EC 4.2.1.2): LIW51_RS05150 (WP_227376148.1, 470 aa)
- Mdh, Malate dehydrogenase (COG0039; EC 1.1.1.37): LIW51_RS15975 (WP_227375087.1, 304 aa), LIW51_RS28270 (WP_227379352.1, 315 aa)
- AllD, Malate dehydrogenase (COG2055; EC 1.1.1.37): LIW51_RS22040 (WP_227377203.1, 363 aa)
Not found in this genome: AcnB (COG1049), IcdM (COG2838), SucA (COG0567), TtdA (COG1951), FumA (COG1838)
